Organism: Brachypodium distachyon
Source: BrachypodiumCyc table of 20230103 (computationally predicted pathway/genome database)

Reaction steps:
1. L-glutamate + glyoxylate <=> 2-oxoglutarate + glycine (EC 2.6.1.4)
   enzyme: glycine transaminase, encoded by Bradi1g59205, Bradi1g59220, Bradi3g39750
2. glyoxylate + L-serine <=> glycine + hydroxypyruvate (EC 2.6.1.45)
   no enzyme is linked to this step in the database
3. L-threonine <=> glycine + acetaldehyde (EC 4.1.2.48, 4.1.2.5)
   enzyme: threonine aldolase, encoded by Bradi5g15710
4. L-serine + a tetrahydrofolate <=> glycine + a 5,10-methylenetetrahydrofolate + H2O (EC 2.1.2.1)
   enzyme: 5,10-methylenetetrahydrofolate:glycine hydroxymethyltransferase, encoded by Bradi1g09300, Bradi2g56557, Bradi4g08097, Bradi4g19470

Genes (8): Bradi1g59205, Bradi1g59220, Bradi3g39750, Bradi5g15710, Bradi1g09300, Bradi2g56557, Bradi4g08097, Bradi4g19470

The pathway described above is: glycine biosynthesis

Identifier: GLYSYN2-PWY
Pathway class: Glycine Biosynthesis
Linked pathways: L-threonine -> L-threonine biosynthesis; L-serine -> L-serine biosynthesis I
Evidence in the reference record: computational

Summary (from the reference record of this pathway):
In plants, glycine can be generated from at least three routes. One involves serine hydroxymethyltransferase. Serine hydroxymethyltransferase catalyzes a reversible reaction, the interconversion of serine and glycine. The reaction equilibrium slightly favors glycine production. In leaves, during photorespiration when the high concentration of glycine is produced, the reaction is driven towards serine biosynthesis. In roots and other non-photorespiratory tissues, the enzyme more likely contributes to glycine biosynthesis. The Arabidopsis genome has at least five predicted serine hydroxymethyltransferase genes. Two of them have mitochondrial targeting signals, and the other three don't have any organelle targeting signals and probably cytosolic[PMID 10806255]. However, their molecular functions and in vivo roles remain to be characterized. Another route of glycine biosynthesis is via threonine aldolase, which converts threonine to glycine and acetaldehyde. There are two genes in Arabidopsis encoding functional threonine aldolase. Knock-out mutants of THA1 have a 50-fold buildup of threonine and a 50% decrease of glycine content in seedlings. Knock-out mutants of THA2 is lethal. The THA2 mutant can be rescued by overproduction of threonine deaminase, another route of threonine degradation, indicating that over-accumulation of threonine rather than the decrease of glycine causes the lethal phenotype. It also indicates that glycine production via the threonine aldolase route is not essential in Arabidopsis[PMID 17172352]. Glycine can also be produced from glyoxylate by glyoxylate aminotransferase. There are at least two distinct types of glyoxylate aminotransferase activities in plants. One has primarily serine:glyoxylate aminotransferase activity, the other exhibits primarily glutamate:glyoxylate aminotransferase activity. In Arabidopsis, a single gene, AGT1, encodes the former enzyme, whereas two genes AOAT1 (GGAT1) and AOAT2 (GGAT2) are responsible for the later enzyme activity. Mutations of AGT1 or AOAT1 indicate that both genes are important for photorespiration in the peroxisome[PMID 11309139, 12631323].
